Hydrogen sulfide biosynthesis in Cohnella thailandensis

Class: Sulfur metabolism. Proteins placed by automatic annotation (unreviewed entries).

Sub-pathway: sulfite from sulfate
Step 1 of 3: sulfate adenylyltransferase (EC 2.7.7.4). Genes: cysD (H7B67_16420, A0A841SZM8), sat (H7B67_20250, A0A841T028)
  sulfate + ATP + H(+) = adenosine 5'-phosphosulfate + diphosphate [RHEA:18133]
Step 2 of 3: adenylyl-sulfate kinase (EC 2.7.1.25). Genes: cysC (H7B67_16175, A0A841SZT1), cysC (H7B67_17055, A0A841T3Y4)
  adenosine 5'-phosphosulfate + ATP = 3'-phosphoadenylyl sulfate + ADP + H(+) [RHEA:24152]

Sub-pathway: hydrogen sulfide from sulfite (NADPH route)
Step 1 of 1: assimilatory sulfite reductase (NADPH) (EC 1.8.1.2). Genes: cysI (H7B67_14065, A0A841SSA3)
  hydrogen sulfide + 3 NADP(+) + 3 H2O = sulfite + 3 NADPH + 4 H(+) [RHEA:13801]
